Organism: Brachypodium distachyon
Source: MapMan bin assignment (PLAZA 5.0)

Genes assigned to this bin (1):
- LOC100845869 (cytochrome P450 77A4)

MapMan bin: Cell wall organisation > cutin and suberin > cuticular lipid formation > fatty acyl in-chain hydroxylase
Identifier: 21.9.1.2
Parent bin: Cell wall organisation > cutin and suberin > cuticular lipid formation
